Metabolism of water-soluble vitamins and cofactors

Organism: Xenopus tropicalis
Source: Reactome R-XTR-196849; GO: water-soluble vitamin biosynthetic process (GO:0042364)

Inferred computationally, by protein orthology, from the curated human pathway; names of forms and residue numbers follow that pathway's proteins.

Part of: Metabolism of vitamins and cofactors
Contains the pathways:
- Molybdenum cofactor biosynthesis
- Vitamin B1 (thiamin) metabolism
- Vitamin C (ascorbate) metabolism
- Vitamin B5 (pantothenate) metabolism
- Vitamin B2 (riboflavin) metabolism
- Biotin transport and metabolism
- Metabolism of folate and pterines
- Cobalamin (Cbl, vitamin B12) transport and metabolism
- Nicotinate metabolism
- Vitamin B6 activation to pyridoxal phosphate

Participating genes (sub-pathways included) (94): LOC100485189, LOC100489252, LOC100498331, LOC101730988, LOC101732100, LOC105945797, LOC116412104, aasdhppt, abcc1, abcd4, acaca, acp5, aldh1l1, aldh1l2, aox1, bst1, btd, cblif, coasy, cyb5a, cyb5r3, dcakd, enpp1, fasn, fpgs, gsto1, gsto2, hlcs, lmbrd1, mccc1, mccc2, mmaa, mmab, mmachc, mmadhc, mmut, mocs1, mocs3, mthfd1, mthfd1l, mthfd2, mthfd2l, mthfr, mthfs, nadk, nadk2, nadsyn1, nampt, naxd, nfs1, nmrk1, nmrk2, nt5e, nudt12, pank1, pank2, pank3, pank4, pcca, pccb, pdxk, pdzd11, pnmt.2, pnpo, ppcdc, ppcs, qprt, rfk, rnls, shmt1, shmt2, slc19a1, slc19a2, slc19a3.2, slc19a3.4, slc22a13, slc23a1, slc23a2, slc25a16, slc25a19, slc25a32, slc25a42, slc2a1, slc2a3, slc46a1, slc52a1, slc52a3, slc5a6, slc5a8, tcn2, thtpa, tpk1, tpsb2, vnn1